A KEGG organism pathway
Organism: Candidatus Methanospirare jalkutatii (Prokaryotes > Archaea > Methanobacteriota > Methanospirare)
Projected from a reference pathway through KEGG orthologs, so not all of it need apply to this organism.
Only part of this genome's gene assignments is listed here.

Genes
* N2V74_00545: AAA family ATPase [K03546]
* N2V74_07355: DHHA1 domain-containing protein [K07462; EC 3.1.-.-]

The pathway described above: Homologous recombination - Candidatus Methanospirare jalkutatii
KEGG pathway mjk03440
Class: Genetic Information Processing > Replication and repair
